EMBL GEMs Algoriphagus mannitolivorans DSM 15301: Nucleotide Salvage Pathway
Organism: Algoriphagus mannitolivorans DSM 15301
84 reactions and 42 genes.
The model file names no subsystems; reactions are grouped by the subsystem or pathway that their identifiers have in BiGG, VMH, KEGG or MetaCyc, so a group may be only a fragment of its pathway.

reaction | equation | compartment | EC | gene rule | PMID
ADK1: Adenylate kinase | AMP + ATP <=> 2 ADP | cytosol | 2.7.4.3 | WP_026951817.1 | -
ADK3: Adentylate kinase (GTP) | AMP + GTP <=> ADP + GDP | cytosol | 2.7.4.4 | WP_026951817.1 or WP_026953233.1 | -
AP4AS: Ap4A synthetase | 2 ATP + H+ => P1,P4-Bis(5'-adenosyl) tetraphosphate + Diphosphate | cytosol | 2.7.7 | WP_026950361.1 | -
AP4AH: Ap4A hydrolase | P1,P4-Bis(5'-adenosyl) tetraphosphate + H2O => 2 ADP + 2 H+ | cytosol | 3.6.1.41 | - | -
ATPHs: ATP amine hydrolysis (spontaneous) | ATP + H+ + H2O => ITP + Ammonium | cytosol | 3.5.4.18 | none (spontaneous) | -
ADK4: Adentylate kinase (ITP) | AMP + ITP <=> ADP + IDP | cytosol | - | WP_026951817.1 | -
NTP10: Nucleoside-triphosphatase (ITP) | H2O + ITP => H+ + IDP + Phosphate | cytosol | 3.6.1.5 | WP_026951839.1 or WP_026952960.1 | -
NTPP9: Nucleoside triphosphate pyrophosphorylase (itp) | H2O + ITP => H+ + IMP + Diphosphate | cytosol | 3.6.1.8 | WP_026950624.1 or WP_026951970.1 | -
CSND: Cytosine deaminase | Cytosine + H+ + H2O => Ammonium + Uracil | cytosol | 3.5.4.1 | WP_026952950.1 | -
DURIPP: Deoxyuridine phosphorylase | Deoxyuridine + Phosphate <=> 2-Deoxy-D-ribose 1-phosphate + Uracil | cytosol | 2.4.2.4 | WP_026950545.1 or WP_026953173.1 | -
PUNP2: Purine-nucleoside phosphorylase (Deoxyadenosine) | Deoxyadenosine + Phosphate <=> 2-Deoxy-D-ribose 1-phosphate + Adenine | cytosol | 2.4.2.1 | WP_026950545.1 or WP_026953173.1 | -
PUNP4: Purine-nucleoside phosphorylase (Deoxyguanosine) | Deoxyguanosine + Phosphate <=> 2-Deoxy-D-ribose 1-phosphate + Guanine | cytosol | 2.4.2.4 | WP_026953173.1 | -
PUNP6: Purine-nucleoside phosphorylase (Deoxyinosine) | Deoxyinosine + Phosphate <=> 2-Deoxy-D-ribose 1-phosphate + Hypoxanthine | cytosol | 2.4.2.4 | WP_026953173.1 | -
TMDPP: Thymidine phosphorylase | Phosphate + Thymidine <=> 2-Deoxy-D-ribose 1-phosphate + Thymine | cytosol | 2.4.2.4 | - | -
HXAND: Hypoxanthine dehydrogenase | H2O + Hypoxanthine + NAD+ => H+ + NADH + Xanthine | cytosol | 1.17.1.4 | WP_026951659.1 | -
PUNP7: Purine-nucleoside phosphorylase (Xanthosine) | Phosphate + Xanthosine <=> Alpha-D-Ribose 1-phosphate + Xanthine | cytosol | 2.4.2.1 | WP_026953173.1 | -
PUNP1: Purine-nucleoside phosphorylase (Adenosine) | Adenosine + Phosphate <=> Adenine + Alpha-D-Ribose 1-phosphate | cytosol | 2.4.2.1 | WP_026950545.1 or WP_026953173.1 | -
ADD: Adenine deaminase | Adenine + H+ + H2O => Hypoxanthine + Ammonium | cytosol | 3.5.4.2 | WP_026951806.1 | -
HXPRT: Hypoxanthine phosphoribosyltransferase (Hypoxanthine) | Hypoxanthine + 5-Phospho-alpha-D-ribose 1-diphosphate => IMP + Diphosphate | cytosol | 2.4.2.8 | WP_026951818.1 | -
PUNP5: Purine-nucleoside phosphorylase (Inosine) | Inosine + Phosphate <=> Hypoxanthine + Alpha-D-Ribose 1-phosphate | cytosol | 2.4.2.15 | WP_026953173.1 | -
PUNP3: Purine-nucleoside phosphorylase (Guanosine) | Guanosine + Phosphate <=> Guanine + Alpha-D-Ribose 1-phosphate | cytosol | 2.4.2.15 | WP_026953173.1 | -
GUAD: Guanine deaminase | Guanine + H+ + H2O => Ammonium + Xanthine | cytosol | 3.5.4.3 | WP_026953387.1 or WP_051287031.1 | -
XAND: Xanthine dehydrogenase | H2O + NAD+ + Xanthine => H+ + NADH + Urate | cytosol | 1.17.1.4 | WP_026951659.1 | -
GUAPRT: Guanine phosphoribosyltransferase | Guanine + 5-Phospho-alpha-D-ribose 1-diphosphate => GMP + Diphosphate | cytosol | 2.4.2.8 | WP_026951818.1 | -
GK1: Guanylate kinase (GMP:ATP) | ATP + GMP <=> ADP + GDP | cytosol | 2.7.4.8 | WP_026953233.1 | -
UPPRT: Uracil phosphoribosyltransferase | 5-Phospho-alpha-D-ribose 1-diphosphate + Uracil => Diphosphate + UMP | cytosol | 2.4.2.9 | WP_026951469.1 or WP_026951822.1 | -
NTD2: 5'-nucleotidase (UMP) | H2O + UMP => Phosphate + Uridine | cytosol | 3.1.3.5 | WP_026950914.1 | -
URIK1: Uridine kinase  ATPUridine | ATP + Uridine => ADP + H+ + UMP | cytosol | 2.7.1.48 | WP_026950625.1 | -
UMPK: UMP kinase | ATP + UMP <=> ADP + UDP | cytosol | 2.7.4.4 | WP_026951805.1 or WP_026953247.1 | -
URIK2: Uridine kinase (GTP:Uridine) | GTP + Uridine => GDP + H+ + UMP | cytosol | 2.7.1.48 | WP_026950625.1 | -
CYTK1: Cytidylate kinase (CMP) | ATP + CMP <=> ADP + CDP | cytosol | 2.7.4.25 | WP_026951805.1 | -
NDPK3: Nucleoside-diphosphate kinase (ATP:CDP) | ATP + CDP <=> ADP + CTP | cytosol | 2.7.4.6 | WP_026952941.1 | -
NTP5: Nucleoside-triphosphatase (CTP) | CTP + H2O => CDP + H+ + Phosphate | cytosol | 3.6.1.5 | WP_026951839.1 | -
RNDR3: Ribonucleoside-diphosphate reductase (CDP) | CDP + Reduced thioredoxin => DCDP + H2O + Oxidized thioredoxin | cytosol | 1.17.4.1 | WP_026951793.1 or (WP_026952828.1 and WP_026952829.1) or (WP_026952828.1 and WP_026952829.1 and WP_026953039.1) or (WP_026952828.1 and WP_026952829.1 and WP_035468317.1) | -
CYTK2: Cytidylate kinase (dCMP) | ATP + DCMP <=> ADP + DCDP | cytosol | 2.7.4.25 | WP_026951805.1 | -
NDPK7: Nucleoside-diphosphate kinase (ATP:dCDP) | ATP + DCDP <=> ADP + DCTP | cytosol | 2.7.4.6 | WP_026952941.1 | -
NTPP3: Nucleoside triphosphate pyrophosphorylase (dctp) | DCTP + H2O => DCMP + H+ + Diphosphate | cytosol | 3.6.1.65 | WP_026951970.1 | -
NTPP4: Nucleoside triphosphate pyrophosphorylase (ctp) | CTP + H2O => CMP + H+ + Diphosphate | cytosol | 3.6.1.8 | WP_026951970.1 | -
RNTR3: Ribonucleoside triphosphate reductase  CTP | CTP + Reduced thioredoxin => DCTP + H2O + Oxidized thioredoxin | cytosol | 1.17.4.2 | WP_026951425.1 or WP_035468317.1 | -
DCYTD: Deoxycytidine deaminase | Deoxycytidine + H+ + H2O => Deoxyuridine + Ammonium | cytosol | 3.5.4.5 | WP_026952003.1 | -
DURIK1: Deoxyuridine kinase (ATP:Deoxyuridine) | ATP + Deoxyuridine => ADP + DUMP + H+ | cytosol | 2.7.1.21 | WP_026953002.1 | -
NTD1: 5'-nucleotidase (dUMP) | DUMP + H2O => Deoxyuridine + Phosphate | cytosol | 3.1.3.89 | WP_026950914.1 | -
TMDS: Thymidylate synthase | DUMP + 5,10-Methylenetetrahydrofolate => 7,8-Dihydrofolate + DTMP | cytosol | 2.1.1.45 | WP_026952109.1 | -
DTMPK: DTMP kinase | ATP + DTMP <=> ADP + DTDP | cytosol | 2.7.4.9 | - | -
NDPK4: Nucleoside-diphosphate kinase (ATP:dTDP) | ATP + DTDP <=> ADP + DTTP | cytosol | 2.7.4.6 | WP_026952941.1 | -
NTPP7: Nucleoside triphosphate pyrophosphorylase (dttp) | DTTP + H2O => DTMP + H+ + Diphosphate | cytosol | 3.6.1.19 | WP_026951970.1 | -
NTD5: 5'-nucleotidase (dTMP) | DTMP + H2O => Phosphate + Thymidine | cytosol | 3.1.3.89 | WP_026950914.1 | -
TMDK1: Thymidine kinase (ATP:thymidine) | ATP + Thymidine => ADP + DTMP + H+ | cytosol | 2.7.1.21 | WP_026953002.1 | -
URIDK2r: Uridylate kinase (dUMP) | ATP + DUMP <=> ADP + DUDP | cytosol | 2.7.4.9 | WP_026951805.1 or WP_026953247.1 | -
NDPK6: Nucleoside-diphosphate kinase (ATP:dUDP) | ATP + DUDP <=> ADP + DUTP | cytosol | 2.7.4.6 | WP_026952941.1 | -
DUTPDP: DUTP diphosphatase | DUTP + H2O => DUMP + H+ + Diphosphate | cytosol | 3.6.1.23 | WP_026951970.1 | -
DGUNC: Diguanylate cyclase | 2 GTP => 2 Diphosphate + Cyclic diguanosine monophosphate | cytosol | - | WP_026950203.1 or WP_026950470.1 or WP_026950528.1 or WP_051287290.1 or WP_051287367.1 | -
GTPHs: GTP amine hydrolysis (spontaneous) | GTP + H+ + H2O => Ammonium + XTP | cytosol | - | none (spontaneous) | -
NTPP11: Nucleoside triphosphate pyrophosphorylase (xtp) | H2O + XTP => H+ + Diphosphate + Xanthosine 5'-phosphate | cytosol | 3.6.1.66 | WP_026950624.1 | -
LDGUNPD: Linear diguanylate phosphodiesterase | H2O + 5-Phosphoguanylyl(3->5)guanosine => 2 GMP + H+ | cytosol | - | - | -
NDPK1: Nucleoside-diphosphate kinase (ATP:GDP) | ATP + GDP <=> ADP + GTP | cytosol | 2.7.4.6 | WP_026952941.1 | -
NDPK2: Nucleoside-diphosphate kinase (ATP:UDP) | ATP + UDP <=> ADP + UTP | cytosol | 2.7.4.6 | WP_026952941.1 | -
NTPP8: Nucleoside triphosphate pyrophosphorylase (utp) | H2O + UTP => H+ + Diphosphate + UMP | cytosol | 3.6.1.8 | WP_026951970.1 | -
RNTR4: Ribonucleoside triphosphate reductase  UTP | Reduced thioredoxin + UTP => DUTP + H2O + Oxidized thioredoxin | cytosol | 1.17.4.2 | WP_026951425.1 or WP_035468317.1 | -
NNATr: Nicotinate-nucleotide adenylyltransferase | ATP + H+ + Nicotinate D-ribonucleotide <=> Deamino-NAD+ + Diphosphate | cytosol | 2.7.7.18 | WP_026953234.1 | -
NTD4: 5'-nucleotidase (CMP) | CMP + H2O => Cytidine + Phosphate | cytosol | 3.1.3.91 | WP_026950149.1 | -
CYTD: Cytidine deaminase | Cytidine + H+ + H2O => Ammonium + Uridine | cytosol | 3.5.4.5 | WP_026952003.1 | -
CYTDK1: ATP:cytidine 5'-phosphotransferase | ATP + Cytidine => ADP + CMP + H+ | cytosol | 2.7.1.48 | WP_026950625.1 | -
CYTDK2: Cytidine kinase (GTP) | Cytidine + GTP => CMP + GDP + H+ | cytosol | 2.7.1.48 | WP_026950625.1 | -
NTD7: 5'-nucleotidase (AMP) | AMP + H2O => Adenosine + Phosphate | cytosol | 3.1.3.5 | WP_026950149.1 | -
ADNK1: Adenosine kinase | Adenosine + ATP => ADP + AMP + H+ | cytosol | 2.7.1.74 | WP_026951602.1 or WP_026951763.1 or WP_026951817.1 | -
NTP3: Nucleoside-triphosphatase (GTP) | GTP + H2O => GDP + H+ + Phosphate | cytosol | 3.6.5.6 | WP_026951839.1 | -
NTPP2: Nucleoside triphosphate pyrophosphorylase (gtp) | GTP + H2O => GMP + H+ + Diphosphate | cytosol | 3.6.1.8 | WP_026951970.1 | -
NTPP6: Nucleoside triphosphate pyrophosphorylase (atp) | ATP + H2O => AMP + H+ + Diphosphate | cytosol | 3.6.1.8 | WP_026951970.1 | -
RNDR1: Ribonucleoside-diphosphate reductase (ADP) | ADP + Reduced thioredoxin => DADP + H2O + Oxidized thioredoxin | cytosol | 1.17.4.1 | WP_026951793.1 or (WP_026952828.1 and WP_026952829.1) or (WP_026952828.1 and WP_026952829.1 and WP_026953039.1) or (WP_026952828.1 and WP_026952829.1 and WP_035468317.1) | -
DADK: Deoxyadenylate kinase | ATP + DAMP <=> ADP + DADP | cytosol | 2.7.4.3 | WP_026951817.1 or WP_026953407.1 | -
NDPK8: Nucleoside-diphosphate kinase (ATP:dADP) | ATP + DADP <=> ADP + DATP | cytosol | 2.7.4.6 | WP_026952941.1 | -
DATPHs: DATP amine hydrolysis (spontaneous) | DATP + H+ + H2O => DITP + Ammonium | cytosol | - | none (spontaneous) | -
NTPP10: Nucleoside triphosphate pyrophosphorylase (ditp) | DITP + H2O => DIMP + H+ + Diphosphate | cytosol | 3.6.1.66 | WP_026950624.1 or WP_026951970.1 | -
NTD12: 5'-nucleotidase (dIMP) | DIMP + H2O => Deoxyinosine + Phosphate | cytosol | - | - | -
NTPP5: Nucleoside triphosphate pyrophosphorylase (datp) | DATP + H2O => DAMP + H+ + Diphosphate | cytosol | 3.6.1.19 | WP_026951970.1 | -
RNDR2: Ribonucleoside-diphosphate reductase (GDP) | GDP + Reduced thioredoxin => DGDP + H2O + Oxidized thioredoxin | cytosol | 1.17.4.1 | WP_026951793.1 or (WP_026952828.1 and WP_026952829.1) or (WP_026952828.1 and WP_026952829.1 and WP_026953039.1) or (WP_026952828.1 and WP_026952829.1 and WP_035468317.1) | -
DGK1: Deoxyguanylate kinase (dGMP:ATP) | ATP + DGMP <=> ADP + DGDP | cytosol | 2.7.4.8 | WP_026953233.1 | -
NDPK5: Nucleoside-diphosphate kinase (ATP:dGDP) | ATP + DGDP <=> ADP + DGTP | cytosol | 2.7.4.6 | WP_026952941.1 | -
NTPP1: Nucleoside triphosphate pyrophosphorylase (dgtp) | DGTP + H2O => DGMP + H+ + Diphosphate | cytosol | 3.6.1.19 | WP_026951970.1 | -
NTPTP1: Nucleoside triphosphate tripolyhydrolase | DGTP + H2O => Deoxyguanosine + Inorganic triphosphate | cytosol | 3.1.5.1 | WP_084438821.1 | -
RNDR4: Ribonucleoside-diphosphate reductase (UDP) | Reduced thioredoxin + UDP => DUDP + H2O + Oxidized thioredoxin | cytosol | 1.17.4.1 | WP_026951793.1 or (WP_026952828.1 and WP_026952829.1) or (WP_026952828.1 and WP_026952829.1 and WP_026953039.1) or (WP_026952828.1 and WP_026952829.1 and WP_035468317.1) | -
RNTR1: Ribonucleoside triphosphate reductase  ATP | ATP + Reduced thioredoxin => DATP + H2O + Oxidized thioredoxin | cytosol | 1.17.4.2 | WP_026951425.1 or WP_035468317.1 | -
RNTR2: Ribonucleoside triphosphate reductase  GTP | GTP + Reduced thioredoxin => DGTP + H2O + Oxidized thioredoxin | cytosol | 1.17.4.2 | WP_026951425.1 or WP_035468317.1 | -

Genes: WP_026951806.1, WP_026951817.1, WP_026953233.1, WP_026951602.1, WP_026951763.1, WP_026950361.1, WP_026952950.1, WP_026952003.1, WP_026950625.1, WP_026951805.1, WP_026953407.1, WP_026950203.1, WP_026950470.1, WP_026950528.1, WP_051287290.1, WP_051287367.1, WP_026953002.1, WP_026950545.1, WP_026953173.1, WP_026951970.1, WP_026953387.1, WP_051287031.1, WP_026951818.1, WP_026951659.1, WP_026952941.1, WP_026953234.1, WP_026950914.1, WP_026950149.1, WP_026951839.1, WP_026952960.1, WP_026950624.1, WP_084438821.1, WP_026951793.1, WP_026952828.1, WP_026952829.1, WP_026953039.1, WP_035468317.1, WP_026951425.1, WP_026952109.1, WP_026953247.1, WP_026951469.1, WP_026951822.1